A KEGG organism pathway
Organism: Pseudomonas corrugata (Prokaryotes > Bacteria > other Gammaproteobacteria > Pseudomonas)
Projected from a reference pathway through KEGG orthologs, so not all of it need apply to this organism.
Only part of this genome's gene assignments is listed here.

## Genes
ffs (AXG94_24485): signal recognition particle 4.5S RNA [K01983]
secA (AXG94_09275): preprotein translocase subunit SecA [K03070; EC 7.4.2.8]
AXG94_16945: preprotein translocase subunit SecB [K03071]
secD (AXG94_20505): preprotein translocase subunit SecD [K03072]
AXG94_12455: preprotein translocase subunit SecE [K03073]
AXG94_19425: preprotein translocase subunit SecG [K03075]
secY (AXG94_12290): preprotein translocase subunit SecY [K03076]
AXG94_20825: RNA-binding protein [K03106; EC 3.6.5.4]
AXG94_13675: signal recognition particle-docking protein FtsY [K03110]
tatA (AXG94_17155): sec-independent protein translocase protein TatA [K03116]
tatB (AXG94_17150): sec-independent protein translocase protein TatB [K03117]
AXG94_20500: preprotein translocase subunit YajC [K03210]
AXG94_15385: membrane protein insertase YidC [K03217]

Name of this pathway: Protein export - Pseudomonas corrugata
KEGG pathway pcg03060
Class: Genetic Information Processing > Folding, sorting and degradation

The protein export is the active transport of proteins from the cytoplasm to the exterior of the cell, or to the periplasmic compartment in Gram-negative bacteria. The sec dependent pathway is the general protein export system that transports newly synthesized proteins into or across the cell membrane. The translocation channel is formed from a conserved trimeric membrane protein complex, called the Sec61/SecY complex. The twin-arginine translocation (Tat) pathway is another protein transport system that transports folded proteins in bacteria, archaea, and chloroplasts. Many Tat systems comprise three functionally different membrane proteins, TatA, TatB, and TatC, but TatA and TatE seem to have overlapping functions, with TatA having by far the more important role.
